Pathway: Xylene degradation - Pectobacterium polonicum
KEGG pathway ppoo00622
Organism: Pectobacterium polonicum (Prokaryotes > Bacteria > Enterobacteria > Pectobacterium)
Projected from a reference pathway through KEGG orthologs, so not all of it need apply to this organism.
Only part of this genome's gene assignments is listed here.
Class: Metabolism > Xenobiotics biodegradation and metabolism

[Reactions]
* 2-Hydroxy-5-methyl-cis,cis-muconate <=> 2-Oxo-5-methyl-cis-muconate (R05389, EC 5.3.2.6). Catalysed by 4-oxalocrotonate tautomerase: pptA (LW347_10725).
